Cytokinins-O-glucoside biosynthesis

Organism: Cyanidioschyzon merolae
Source: Plant Reactome R-CME-1119473; GO: cytokinin biosynthetic process (GO:0009691)

Inferred computationally, by protein orthology, from the curated rice pathway; names of forms and residue numbers follow that pathway's proteins.

Part of: Hormone signaling, transport, and metabolism

Steps (the source gives no order):

Reaction 1: trans-zeatin+UDP-D-glucose->trans-zeatin-O-glucoside+UDP
Inputs: trans-zeatin + UDP-Glc
Outputs: trans-zeatin-O-glucoside + UDP
Compartment: cytosol
Catalysed by: CYME_CMO144C, trans-zeatin O-beta-D-glucosyltransferase activity (EC 2.4.1.203)
Where:
  UDP-Glc = UDP-alpha-D-glucose(2-)

Reaction 2: dihydrozeatin+UDP-D-glucose->dihydrozeatin-O-glucoside+UDP
Inputs: dihydrozeatin + UDP-Glc
Outputs: dihydrozeatin-O-glucoside + UDP
Compartment: cytosol
Catalysed by: CYME_CMO144C, glycosyltransferase activity (EC 2.4)

Reaction 3: cis-zeatin+UDP-D-glucose->cis-zeatin-O-glucoside+UDP
Inputs: cis-zeatin + UDP-Glc
Outputs: cis-zeatin-O-glucoside + UDP
Compartment: cytosol
Catalysed by: CYME_CMO144C, cis-zeatin O-beta-D-glucosyltransferase activity (EC 2.4.1.215)

Reaction 4: dihydrozeatin-9-N-glucoside+UDP-D-glucose->dihydrozeatin-9-N-glucoside-O-glucoside+UDP
Inputs: dihydrozeatin-9-N-glucoside + UDP-Glc
Outputs: dihydrozeatin-9-N-glucoside-O-glucoside + UDP
Compartment: cytosol
Catalysed by: CYME_CMO144C, glycosyltransferase activity (EC 2.4)
Where:
  dihydrozeatin-9-N-glucoside = 9-(alpha-D-glucosyl)dihydrozeatin

Genes (1): CYME_CMO144C